Coenzyme A biosynthesis in Mycobacterium shinjukuense

Class: Cofactor biosynthesis. Proteins placed by automatic annotation (unreviewed entries).

Sub-pathway: CoA from (R)-pantothenate
Step 1 of 5: pantothenate kinase (EC 2.7.1.33). Genes: coaA (MSHI_02970, A0A7I7MJ56), coaX (MSHI_38190, A0A7I7MWR2)
  (R)-pantothenate + ATP = (R)-4'-phosphopantothenate + ADP + H(+) [RHEA:16373]
Step 3 of 5: phosphopantothenoylcysteine decarboxylase (EC 4.1.1.36); phosphopantothenate--cysteine ligase (CTP) (EC 6.3.2.5). Genes: coaBC (MSHI_18430, A0A7I7MQ88)
  N-[(R)-4-phosphopantothenoyl]-L-cysteine + H(+) = (R)-4'-phosphopantetheine + CO2 [RHEA:16793]
  (R)-4'-phosphopantothenate + L-cysteine + CTP = N-[(R)-4-phosphopantothenoyl]-L-cysteine + CMP + diphosphate + H(+) [RHEA:19397]
Step 4 of 5: pantetheine-phosphate adenylyltransferase (EC 2.7.7.3). Genes: coaD (MSHI_07110, A0A7I7MKX8)
  (R)-4'-phosphopantetheine + ATP + H(+) = 3'-dephospho-CoA + diphosphate [RHEA:19801]
Step 5 of 5: dephospho-CoA kinase (EC 2.7.1.24). Genes: coaE (MSHI_15730, A0A7I7MPF0)
  3'-dephospho-CoA + ATP = ADP + CoA + H(+) [RHEA:18245]
